Pyrimidine degradation in Gemmata obscuriglobus DSM 5831

Genome GCF_003149495.1 (Planctomycetota); 6 of 7 orthologous groups present.

- SsuD, Pyrimidine monooxygenase RutA (COG2141; EC 1.14.99.46): C1280_RS03120 (WP_010050559.1, 342 aa), C1280_RS28530 (WP_033199770.1, 350 aa)
  (1) uracil + FMNH2 + NADH + O2 = (Z)-3-ureidoacrylate + FMN + NAD(+) + H2O + H(+). (2) thymine + FMNH2 + NADH + O2 = (Z)-2-methylureidoacrylate + FMN + NAD(+) + H2O + H(+)
- PncA, Ureidoacrylate amidohydrolase (COG1335; EC 3.5.1.110): C1280_RS10835 (WP_010040221.1, 221 aa), C1280_RS17030 (WP_010043015.1, 300 aa), C1280_RS32305 (WP_010043267.1, 189 aa), C1280_RS34310 (WP_010036023.1, 200 aa), C1280_RS35650 (WP_010038375.1, 199 aa)
  (1) (Z)-3-ureidoacrylate + H2O + H(+) = (Z)-3-aminoacrylate + NH4(+) + CO2. (2) (Z)-2-methylureidoacrylate + H2O + H(+) = (Z)-2-methylaminoacrylate + NH4(+) + CO2
- RidA, Enamine deaminase RidA (COG0251; EC 3.5.99.10): C1280_RS12810 (WP_010046726.1, 155 aa), C1280_RS21550 (WP_010038162.1, 133 aa), C1280_RS27935 (WP_010045143.1, 155 aa)
  (1) 2-iminobutanoate + H2O = 2-oxobutanoate + NH4(+). (2) 2-iminopropanoate + H2O = pyruvate + NH4(+)
- NfnB, Malonic semialdehyde reductase (COG0778; EC 1.1.1.298): C1280_RS30460 (WP_010051011.1, 215 aa)
  3-hydroxypropanoate + NADP(+) = 3-oxopropanoate + NADPH + H(+)
- YdfG, 3-hydroxy acid dehydrogenase (COG4221; 1.1.1.298;EC 1.1.1.381): C1280_RS17485 (WP_010044500.1, 244 aa), C1280_RS28050 (WP_010038018.1, 226 aa)
  3-hydroxypropanoate + NADP(+) = 3-oxopropanoate + NADPH + H(+); L-allo-threonine + NADP(+) = aminoacetone + CO2 + NADPH
- RutF, NADH-flavin reductase (COG1853; EC 1.5.1.42): C1280_RS12465 (WP_010045053.1, 201 aa), C1280_RS12665 (WP_010038556.1, 166 aa), C1280_RS23480 (WP_010052064.1, 163 aa)
  FMNH2 + NAD(+) = FMN + NADH + 2 H(+)
Not found in this genome: UraA (COG2233)
